Organism: Brachypodium stacei
Source: PlantRegMap (part 2 of 3)
Method: promoter scan with the factor's binding motif, no further support

Genes with the motif in their promoter, continued:
Brast02G361000, Brast01G035300, Brast09G155700, Brast02G056100, Brast05G056900, Brast03G112100, Brast01G386600, Brast07G090200, Brast03G210200, Brast04G170100, Brast01G175000, Brast03G279000, Brast04G189700, Brast02G284500, Brast09G250300, Brast04G301900, Brast07G074200, Brast03G062500, Brast07G146800, Brast04G083200, Brast02G098900, Brast09G178500, Brast08G037600, Brast03G096100, Brast09G234400,
Brast09G220100, Brast04G307400, Brast02G387000, Brast08G195000, Brast03G283300, Brast02G102700, Brast01G070000, Brast08G042900, Brast03G189600, Brast08G178600, Brast04G248100, Brast03G304800, Brast07G226200, Brast02G252900, Brast06G036300, Brast04G297000, Brast06G084600, Brast10G041800, Brast04G234400, Brast01G337700, Brast05G244000, Brast06G136200, Brast06G182100, Brast08G230700, Brast10G177700,
Brast03G038300, Brast09G200800, Brast02G073900, Brast08G240000, Brast05G010500, Brast08G023400, Brast03G021900, Brast05G067300, Brast07G242900, Brast10G130900, Brast09G268400, Brast05G003500, Brast08G201900, Brast07G177700, Brast03G191500, Brast05G214100, Brast09G053800, Brast08G040800, Brast02G218800, Brast07G226100, Brast03G065500, Brast01G282900, Brast04G189400, Brast09G020400, Brast09G100900,
Brast03G065300, Brast01G047600, Brast09G177500, Brast03G285400, Brast05G031100, Brast03G027300, Brast04G288600, Brast01G401900, Brast10G104000, Brast02G215800, Brast09G215100, Brast10G136300, Brast08G141000, Brast07G106500, Brast07G135100, Brast05G025100, Brast05G059900, Brast03G216200, Brast03G146100, Brast08G000600, Brast02G248500, Brast07G132800, Brast02G066500, Brast04G303000, Brast03G061100,
Brast05G167600, Brast01G373200, Brast02G106200, Brast06G188900, Brast03G073100, Brast06G062200, Brast07G200000, Brast07G134500, Brast09G065600, Brast06G031500, Brast06G203900, Brast04G170200, Brast06G046100, Brast04G008000, Brast01G165100, Brast10G158600, Brast03G290500, Brast01G016900, Brast06G212700, Brast09G006400, Brast02G076300, Brast01G292000, Brast03G002900, Brast01G113400, Brast05G108300,
Brast07G028600, Brast01G024300, Brast04G320000, Brast01G055900, Brast09G271500, Brast10G031800, Brast06G125500, Brast04G299500, Brast02G154400, Brast08G164500, Brast10G025900, Brast04G219800, Brast01G208500, Brast07G187900, Brast08G005900, Brast05G248100, Brast02G247300, Brast09G073800, Brast04G159300, Brast02G338400, Brast02G222500, Brast10G098500, Brast03G192500, Brast08G138700, Brast07G062400,
Brast04G129100, Brast07G098100, Brast01G362000, Brast01G391300, Brast10G071800, Brast06G096500, Brast05G232700, Brast10G161100, Brast01G015400, Brast07G065400, Brast06G203000, Brast09G002600, Brast01G024900, Brast07G035900, Brast05G166800, Brast02G262600, Brast05G254400, Brast10G051300, Brast01G225300, Brast08G239300, Brast08G102000, Brast07G148100, Brast07G046000, Brast08G173000, Brast07G031200,
Brast07G055200, Brast03G236800, Brast08G018500, Brast09G020200, Brast05G294500, Brast10G008500, Brast05G252500, Brast02G364600, Brast06G172500, Brast04G067300, Brast01G235900, Brast04G213400, Brast02G249500, Brast01G033600, Brast09G002100, Brast04G181100, Brast05G059000, Brast06G101700, Brast02G353200, Brast03G231300, Brast04G281400, Brast10G069200, Brast07G163200, Brast02G385100, Brast01G231600,
Brast04G149500, Brast05G229100, Brast01G391100, Brast04G296700, Brast08G189800, Brast04G011200, Brast02G004700, Brast05G251400, Brast02G236900, Brast07G242700, Brast06G239400, Brast07G207000, Brast05G279900, Brast10G110800, Brast08G238900, Brast09G145100, Brast01G221300, Brast04G305600, Brast01G156100, Brast08G233700, Brast04G214600, Brast08G176900, Brast04G075800, Brast07G228700, Brast01G282500,
Brast04G079400, Brast01G379600, Brast06G184000, Brast03G138800, Brast05G082300, Brast09G138300, Brast10G112400, Brast05G142600, Brast03G226200, Brast05G096900, Brast06G071300, Brast07G007000, Brast03G215900, Brast05G031700, Brast06G132800, Brast09G213900, Brast02G305300, Brast08G247400, Brast04G342400, Brast10G197700, Brast07G151800, Brast05G105700, Brast01G410100, Brast05G297700, Brast01G407900,
Brast03G136200, Brast03G028400, Brast01G378100, Brast05G052800, Brast03G188000, Brast02G000900, Brast03G203400, Brast06G099400, Brast03G173100, Brast10G200700, Brast07G013700, Brast06G044900, Brast06G192200, Brast05G187300, Brast07G246800, Brast02G387400, Brast04G070200, Brast09G267300, Brast09G010300, Brast04G147500, Brast03G092500, Brast09G214200, Brast06G041200, Brast08G219000, Brast09G077200,
Brast04G145200, Brast02G026300, Brast03G173000, Brast02G195600, Brast09G170000, Brast03G072500, Brast09G128500, Brast09G009400, Brast01G147300, Brast02G005700, Brast02G116200, Brast02G309700, Brast10G121100, Brast02G223100, Brast02G186300, Brast02G236700, Brast05G104600, Brast01G007300, Brast07G142100, Brast06G125900, Brast03G118900, Brast01G411200, Brast02G295700, Brast06G097300, Brast08G024400,
Brast06G045200, Brast10G194900, Brast01G174900, Brast10G146200, Brast05G215900, Brast07G012000, Brast08G158900, Brast03G254300, Brast02G181100, Brast03G174200, Brast07G096000, Brast09G251900, Brast04G070700, Brast10G007700, Brast01G258100, Brast06G206400, Brast03G077900, Brast08G066100, Brast04G001200, Brast01G143400, Brast04G058300, Brast01G365300, Brast06G196300, Brast05G171000, Brast08G178700,
Brast01G144500, Brast05G242300, Brast09G114500, Brast02G056000, Brast05G254600, Brast06G010800, Brast01G022900, Brast06G212400, Brast05G026700, Brast05G054700, Brast06G021500, Brast03G011200, Brast01G248700, Brast09G264400, Brast03G310200, Brast04G202400, Brast03G169800, Brast04G167800, Brast06G230600, Brast10G001200, Brast07G235800, Brast09G207400, Brast09G160200, Brast06G143300, Brast01G208600,
Brast06G126400, Brast01G193400, Brast05G000900, Brast04G217600, Brast02G086600, Brast03G119100, Brast03G260100, Brast08G192200, Brast06G012200, Brast09G031800, Brast04G340500, Brast05G001200, Brast02G248000, Brast03G266100, Brast10G073600, Brast07G035500, Brast03G163800, Brast09G091200, Brast02G382100, Brast07G156300, Brast03G163900, Brast03G245400, Brast06G031800, Brast09G260600, Brast02G287800,
Brast05G008400, Brast09G235800, Brast04G085000, Brast02G089600, Brast07G056700, Brast05G023700, Brast09G046500, Brast07G016100, Brast01G002200, Brast08G092500, Brast06G161000, Brast01G176700, Brast04G318100, Brast08G017900, Brast04G014100, Brast04G329400, Brast10G064600, Brast10G036700, Brast03G212400, Brast05G160000, Brast05G173300, Brast02G183800, Brast02G083700, Brast03G163300, Brast01G307500,
Brast01G295400, Brast02G089000, Brast10G168600, Brast01G342400, Brast04G068900, Brast08G233300, Brast10G042000, Brast04G120000, Brast04G030800, Brast10G182000, Brast07G016900, Brast01G133400, Brast02G359900, Brast10G129600, Brast01G179400, Brast09G046400, Brast10G132700, Brast05G046600, Brast06G238700, Brast06G055000, Brast09G148700, Brast05G181300, Brast01G220300, Brast04G019200, Brast01G360200,
Brast03G054900, Brast04G099200, Brast08G230500, Brast06G093300, Brast06G236000, Brast09G120400, Brast10G016200, Brast09G127900, Brast09G162500, Brast03G270700, Brast10G004500, Brast07G174900, Brast07G035700, Brast02G303700, Brast06G234400, Brast02G210000, Brast02G370500, Brast01G304800, Brast03G126000, Brast01G241900, Brast09G235000, Brast01G243200, Brast01G411300, Brast07G094200, Brast04G245400,
Brast01G267900, Brast04G221700, Brast06G096600, Brast06G132900, Brast07G166600, Brast02G192700, Brast02G258400, Brast03G094400, Brast08G233800, Brast02G288100, Brast04G182600, Brast09G264900, Brast04G142900, Brast02G355200, Brast01G151200, Brast09G046600, Brast09G096900, Brast04G079300, Brast05G045400, Brast06G006600, Brast01G384300, Brast08G024200, Brast02G118700, Brast04G324200, Brast08G210700,
Brast01G260300, Brast05G261200, Brast08G051000, Brast02G201800, Brast09G049800, Brast07G027500, Brast06G210800, Brast05G289500, Brast02G358200, Brast05G054800, Brast06G234700, Brast01G044700, Brast07G014600, Brast06G172400, Brast07G192800, Brast08G028800, Brast10G019100, Brast07G204700, Brast01G308000, Brast09G011400, Brast10G027200, Brast07G052100, Brast03G254600, Brast05G195000, Brast10G199900,
Brast02G069300, Brast04G283900, Brast10G109100, Brast09G216400, Brast02G287200, Brast08G195900, Brast06G102400, Brast08G248500, Brast08G069200, Brast03G030300, Brast05G228600, Brast01G000100, Brast06G181200, Brast02G384900, Brast09G008600, Brast03G278100, Brast07G110100, Brast05G023600, Brast09G030200, Brast07G048400, Brast03G292600, Brast02G365900, Brast09G030300, Brast01G076800, Brast07G120800,
Brast06G155100, Brast03G060800, Brast03G080800, Brast03G198800, Brast01G366100, Brast10G074300, Brast03G013300, Brast06G024400, Brast08G170800, Brast09G240700, Brast02G137600, Brast10G031100, Brast07G047000, Brast09G002800, Brast09G171600, Brast01G347600, Brast02G289300, Brast03G077800, Brast03G087300, Brast07G096600, Brast07G183000, Brast10G130800, Brast04G209300, Brast07G074900, Brast08G107900,
Brast07G151100, Brast07G048900, Brast09G147000, Brast07G110200, Brast04G299600, Brast07G163300, Brast01G325300, Brast10G119200, Brast05G289000, Brast01G322800, Brast02G081700, Brast01G363100, Brast10G155800, Brast01G003800, Brast02G053500, Brast02G338200, Brast04G214400, Brast01G259500, Brast02G165300, Brast05G164700, Brast05G274600, Brast09G108200, Brast03G251200, Brast10G184200, Brast03G068200,
Brast06G009600, Brast02G090900, Brast09G016200, Brast07G035000, Brast03G162300, Brast09G220700, Brast09G101900, Brast02G319500, Brast09G248700, Brast03G225400, Brast05G070100, Brast02G159500, Brast07G051300, Brast08G139200, Brast03G048100, Brast03G219700, Brast02G139700, Brast01G353500, Brast05G265800, Brast01G075800, Brast02G368000, Brast02G383600, Brast05G259400, Brast05G215600, Brast07G221800,
Brast01G079400, Brast06G026100, Brast05G010900, Brast06G092000, Brast04G080300, Brast02G329100, Brast03G048000, Brast05G121000, Brast01G143700, Brast04G211800, Brast07G132400, Brast08G152800, Brast07G117800, Brast04G069600, Brast05G058900, Brast06G092700, Brast06G200100, Brast01G223800, Brast03G165900, Brast05G266200, Brast02G144800, Brast05G272100, Brast03G310600, Brast01G409400, Brast09G262200,
Brast08G016500, Brast07G104800, Brast08G197100, Brast05G081100, Brast01G063700, Brast07G227200, Brast08G038500, Brast05G255000, Brast10G147400, Brast07G211200, Brast06G036600, Brast09G199600, Brast02G361200, Brast03G000200, Brast07G001200, Brast02G232900, Brast03G248600, Brast09G149200, Brast10G117900, Brast02G131600, Brast07G150200, Brast04G295000, Brast10G165100, Brast09G120800, Brast06G105900,
Brast06G241000, Brast06G169500, Brast01G325600, Brast03G300000, Brast09G223600, Brast04G309500, Brast07G121000, Brast05G038100, Brast10G196300, Brast02G137700, Brast07G124500, Brast09G009300, Brast08G026400, Brast04G141300, Brast01G065500, Brast07G111800, Brast05G196900, Brast10G183000, Brast01G137700, Brast05G132900, Brast08G060800, Brast07G024200, Brast02G127600, Brast03G042200, Brast07G126400,
Brast08G152600, Brast08G168300, Brast06G051300, Brast10G012800, Brast04G259200, Brast09G270500, Brast04G032500, Brast10G047000, Brast06G176200, Brast04G194900, Brast03G309700, Brast01G110700, Brast06G209500, Brast04G097500, Brast01G332700, Brast03G221400, Brast05G010400, Brast05G028900, Brast01G028400, Brast09G038900, Brast09G251500, Brast03G217500, Brast04G206400, Brast04G269400, Brast10G169100,
Brast09G201900, Brast02G217200, Brast04G006200, Brast04G239900, Brast04G316600, Brast08G223700, Brast08G212000, Brast05G046800, Brast03G164300, Brast04G189200, Brast06G005700, Brast09G122000, Brast03G103400, Brast03G222000, Brast04G126900, Brast09G127100, Brast02G212500, Brast02G304500, Brast01G072500, Brast08G129400, Brast02G226000, Brast02G392000, Brast06G202000, Brast02G170000, Brast06G246900,
Brast01G224100, Brast06G217500, Brast02G095900, Brast08G203900, Brast07G207700, Brast08G055800, Brast09G194300, Brast09G066500, Brast10G014300, Brast02G335800, Brast02G392400, Brast01G031700, Brast05G294800, Brast05G158700, Brast04G151200, Brast07G172000, Brast02G364400, Brast03G173900, Brast01G242300, Brast02G327800, Brast05G262000, Brast03G266200, Brast04G313000, Brast03G109800, Brast04G080400,
Brast03G202300, Brast07G117200, Brast08G015100, Brast09G195700, Brast02G222000, Brast02G074700, Brast01G155400, Brast10G078400, Brast01G407200, Brast01G141200, Brast08G236700, Brast01G021600, Brast10G111300, Brast02G357000, Brast06G207700, Brast08G042100, Brast02G205100, Brast02G056900, Brast06G213700, Brast06G219200, Brast01G380500, Brast01G123400, Brast05G196200, Brast05G302100, Brast04G320700,
Brast07G076800, Brast03G024000, Brast10G153100, Brast06G233400, Brast04G298100, Brast08G069300, Brast10G082300, Brast04G242800, Brast07G001100, Brast05G239900, Brast05G077300, Brast04G056800, Brast09G037400, Brast03G093100, Brast06G138100, Brast05G280300, Brast03G027000, Brast09G251800, Brast10G135200, Brast05G124300, Brast09G070400, Brast02G294000, Brast07G118400, Brast09G178200, Brast08G206400,
Brast05G299000, Brast10G157300, Brast06G047800, Brast09G058200, Brast01G231700, Brast10G070400, Brast02G149000, Brast04G207000, Brast05G295400, Brast08G174200, Brast02G390100, Brast07G245800, Brast05G010100, Brast09G087800, Brast03G009600, Brast07G125400, Brast03G199100, Brast01G063300, Brast05G220600, Brast08G178800, Brast02G342400, Brast09G270100, Brast01G357900, Brast03G285100, Brast01G220400,
Brast07G041100, Brast05G021700, Brast02G200600, Brast02G244000, Brast08G200500, Brast03G191600, Brast01G328100, Brast06G096000, Brast03G167700, Brast01G259600, Brast08G002200, Brast04G238700, Brast03G200700, Brast02G338600, Brast06G167600, Brast06G086300, Brast03G163200, Brast04G017000, Brast03G123800, Brast01G333400, Brast04G070100, Brast07G037300, Brast02G288600, Brast06G041000, Brast08G083800,
Brast04G246400, Brast08G128000, Brast10G170900, Brast08G108600, Brast04G228600, Brast02G384200, Brast10G193700, Brast06G106400, Brast05G215400, Brast07G009900, Brast03G308300, Brast02G067400, Brast05G003000, Brast05G065000, Brast01G057500, Brast02G382600, Brast07G241300, Brast09G082000, Brast04G000500, Brast09G247700, Brast07G059500, Brast07G198100, Brast01G112700, Brast06G106500, Brast09G107500,
Brast10G066000, Brast08G204600, Brast02G223400, Brast02G191000, Brast04G218600, Brast10G033500, Brast05G286300, Brast06G159300, Brast01G084200, Brast04G329100, Brast04G206700, Brast02G237800, Brast03G239000, Brast10G043100, Brast02G377500, Brast04G233900, Brast09G004300, Brast03G237300, Brast03G285300, Brast08G229000, Brast02G177500, Brast04G228400, Brast09G180800, Brast02G076500, Brast05G209300,
Brast02G240400, Brast03G236600, Brast08G236300, Brast05G298500, Brast09G048900, Brast02G291500, Brast09G099000, Brast09G217600, Brast02G088100, Brast05G216300, Brast08G239000, Brast01G229700, Brast08G160600, Brast01G239200, Brast09G018900, Brast06G095100, Brast02G210200, Brast07G118900, Brast10G196900, Brast03G297300, Brast03G102300, Brast02G075800, Brast07G059300, Brast09G159700, Brast09G068200,
Brast04G124400, Brast06G191900, Brast03G003000, Brast08G082600, Brast03G070800, Brast10G123300, Brast02G378400, Brast04G134600, Brast02G214800, Brast09G088100, Brast08G119600, Brast03G163100, Brast02G243300, Brast02G073100, Brast03G289700, Brast02G253700, Brast04G321900, Brast04G174100, Brast09G240600, Brast03G157400, Brast07G238600, Brast03G290800, Brast08G135100, Brast04G020000, Brast08G188900,
Brast04G214300, Brast07G159000, Brast05G012600, Brast09G140400, Brast06G094500, Brast09G261800, Brast10G018800, Brast03G266400, Brast06G238500, Brast05G184500, Brast05G214800, Brast08G190900, Brast04G147700, Brast02G082400, Brast06G003200, Brast10G066200, Brast06G101900, Brast04G083100, Brast08G022700, Brast04G242200, Brast09G135900, Brast05G111100, Brast01G249800, Brast03G288600, Brast06G080300,
Brast03G034000, Brast07G084600, Brast03G309300, Brast02G131200, Brast08G038000, Brast10G035500, Brast02G245700, Brast02G017700, Brast02G326100, Brast09G067500, Brast02G102800, Brast05G276800, Brast10G175300, Brast01G155200, Brast01G142500, Brast07G122000, Brast06G057400, Brast08G182900, Brast07G130600, Brast03G069300, Brast02G294900, Brast03G201100, Brast01G358600, Brast09G050000, Brast01G101900,
Brast08G223800, Brast09G248500, Brast05G107800, Brast02G013400, Brast06G189300, Brast08G135300, Brast01G153500, Brast09G239300, Brast04G104300, Brast01G330500, Brast08G240300, Brast02G263100, Brast05G282200, Brast10G131700, Brast05G250100, Brast05G043700, Brast08G212700, Brast03G150700, Brast02G327700, Brast09G254800, Brast05G279200, Brast08G062000, Brast02G370600, Brast07G209300, Brast01G298400,
Brast01G051100, Brast10G055800, Brast09G269100, Brast04G261000, Brast02G328000, Brast03G010700, Brast01G400500, Brast01G405200, Brast04G123700, Brast06G146100, Brast10G092800, Brast08G035900, Brast09G226100, Brast10G001600, Brast03G009500, Brast03G169200, Brast10G017000, Brast03G309200, Brast06G110400, Brast02G119500, Brast10G081300, Brast07G234300, Brast07G204900, Brast09G108600, Brast02G300200,
Brast04G036000, Brast05G223700, Brast05G038500, Brast03G162900, Brast07G047900, Brast10G063900, Brast02G336300, Brast07G024700, Brast05G291800, Brast02G382200, Brast02G282100, Brast07G122800, Brast01G345800, Brast04G072000, Brast01G365900, Brast06G021100, Brast02G277600, Brast06G018300, Brast04G329700, Brast03G160500, Brast10G195000, Brast06G243300, Brast05G267900, Brast08G231600, Brast06G125800,
Brast02G327400, Brast05G217700, Brast10G050200, Brast01G223600, Brast09G000100, Brast01G152200, Brast10G077000, Brast05G051900, Brast09G196000, Brast05G032200, Brast03G138300, Brast04G330100, Brast04G184500, Brast03G046400, Brast04G293200, Brast04G266600, Brast02G246200, Brast01G130500, Brast02G091600, Brast01G155700, Brast04G106600, Brast05G047500, Brast08G165800, Brast07G187700, Brast07G120000,
Brast08G171100, Brast07G005200, Brast04G113400, Brast03G160100, Brast08G217300, Brast05G022400, Brast03G223800, Brast05G270500, Brast02G212400, Brast08G089200, Brast10G044100, Brast05G056300, Brast01G133600, Brast08G044100, Brast09G029200, Brast03G248400, Brast08G238600, Brast02G033600, Brast04G308900, Brast01G253800, Brast05G167300, Brast03G219000, Brast06G059400, Brast05G155400, Brast08G234800,
Brast02G374000, Brast02G161300, Brast03G154900, Brast07G001900, Brast06G098600, Brast06G062600, Brast05G011300, Brast02G273600, Brast05G243300, Brast02G361300, Brast05G207100, Brast09G131700, Brast01G270500, Brast07G066100, Brast07G148300, Brast01G151100, Brast03G002600, Brast05G117800, Brast08G035700, Brast09G090200, Brast05G079300, Brast04G192700, Brast03G095100, Brast09G013000, Brast01G273200,
Brast07G018000, Brast07G021600, Brast08G212600, Brast03G291200, Brast01G375700, Brast08G037700, Brast03G131500, Brast10G149500, Brast02G330000, Brast04G158100, Brast03G192700, Brast07G123400, Brast07G062200, Brast01G415000, Brast01G185300, Brast06G073600, Brast10G067900, Brast02G216100, Brast05G151300, Brast09G256700, Brast09G193400, Brast06G187900, Brast02G176000, Brast01G223900, Brast04G340600,
Brast09G080000, Brast06G065100, Brast05G091300, Brast07G053200, Brast08G192700, Brast03G261200, Brast01G400400, Brast01G144300, Brast07G057600, Brast02G342500, Brast09G260300, Brast07G189300, Brast04G027300, Brast08G173300, Brast05G298300, Brast04G217300, Brast05G049800, Brast04G300100, Brast09G150300, Brast03G193200, Brast10G030700, Brast01G116000, Brast02G363600, Brast07G036800, Brast05G245600,
Brast07G015400, Brast04G064600, Brast10G186600, Brast02G188000, Brast04G003700, Brast10G060600, Brast05G290600, Brast02G255000, Brast01G193500, Brast06G047000, Brast03G280500, Brast01G179300, Brast10G031300, Brast03G293900, Brast01G343700, Brast05G249400, Brast09G084500, Brast02G037000, Brast06G137400, Brast08G078600, Brast02G161800, Brast09G125500, Brast08G211300, Brast10G019200, Brast02G334100,
Brast06G042700, Brast02G080100, Brast06G035100, Brast01G390500, Brast10G105700, Brast08G241700, Brast04G091200, Brast03G260300, Brast05G083600, Brast10G068500, Brast02G352000, Brast03G047800, Brast02G335100, Brast06G148100, Brast08G210300, Brast03G057200, Brast06G113400, Brast01G117500, Brast09G213600, Brast03G239700, Brast01G226300, Brast01G407400, Brast05G064400, Brast02G317400, Brast03G188900,
Brast01G333500, Brast07G207200, Brast10G121800, Brast05G190000, Brast03G222800, Brast07G189600, Brast05G266500, Brast06G023100, Brast07G191900, Brast07G055500, Brast02G258100, Brast06G016700, Brast04G036300, Brast02G389100, Brast08G036800, Brast09G172700, Brast01G381200, Brast02G278700, Brast06G203700, Brast06G008700, Brast10G181100, Brast02G002500, Brast05G056700, Brast06G184400, Brast09G233100,
Brast02G358100, Brast07G028200, Brast04G202000, Brast09G248000, Brast07G116300, Brast07G134600, Brast04G338700, Brast01G384100, Brast07G020700, Brast01G268900, Brast03G288400, Brast07G238900, Brast04G240700, Brast02G117200, Brast03G236100, Brast08G134400, Brast01G261200, Brast06G003400, Brast05G252400, Brast01G224600, Brast09G032900, Brast02G133200, Brast10G152100, Brast01G198900, Brast04G168600,
Brast06G208600, Brast04G230900, Brast10G198100, Brast09G116000, Brast08G046500, Brast09G117800, Brast01G226600, Brast05G147200, Brast03G045200, Brast02G047500, Brast02G075600, Brast03G257200, Brast10G038300, Brast04G233500, Brast08G245000, Brast08G052600, Brast06G198000, Brast05G232900, Brast07G198000, Brast07G004100, Brast05G193200, Brast02G005600, Brast02G388200, Brast08G025000, Brast02G327300,
Brast01G046100, Brast02G004100, Brast07G001800, Brast08G157800, Brast02G096500, Brast02G242400, Brast06G036400, Brast05G227900, Brast06G063400, Brast04G325000, Brast02G270500, Brast03G038000, Brast09G084900, Brast04G314800, Brast05G144800, Brast10G139200, Brast07G069900, Brast06G023600, Brast06G045900, Brast06G222100, Brast01G215200, Brast06G019600, Brast06G164200, Brast04G219000, Brast01G404600,
Brast01G063800, Brast03G297100, Brast08G004900, Brast06G176500, Brast06G154300, Brast07G243600, Brast10G011100, Brast01G351400, Brast09G116900, Brast04G036600, Brast05G239300, Brast09G127000, Brast04G010000, Brast04G173500, Brast09G166000, Brast05G112100, Brast06G011800, Brast09G236800, Brast02G047400, Brast09G041300, Brast05G019500, Brast03G020200, Brast05G231400, Brast08G161400, Brast09G252800,
Brast08G207200, Brast10G117300, Brast07G031400, Brast05G297600, Brast01G386500, Brast09G108100, Brast03G286700, Brast08G026300, Brast05G296700, Brast04G207600, Brast01G328300, Brast04G224700, Brast02G275400, Brast02G372800, Brast03G097400, Brast10G147800, Brast08G064700, Brast01G098700, Brast03G175500, Brast01G307800, Brast06G170200, Brast02G062900, Brast03G253600, Brast04G170600, Brast07G205600,
Brast03G196200, Brast10G194100, Brast06G185500, Brast05G176800, Brast02G362500, Brast08G229200, Brast08G187200, Brast08G215900, Brast04G195300, Brast06G131500, Brast06G215200, Brast10G128200, Brast06G159800, Brast01G014800, Brast06G017400, Brast02G328300, Brast01G165500, Brast07G176000, Brast04G015800, Brast08G229100, Brast01G035600, Brast06G223900, Brast10G141100, Brast10G070300, Brast02G278400

Regulon: Brast01G334600 targets
